cardiolipin biosynthesis II

Organism: Amborella trichopoda
Source: AmborellaCyc enzyme list, placed on PMN pathways by enzyme name (computationally predicted pathway/genome database)

Steps:
1. a CDP-diacylglycerol + sn-glycerol 3-phosphate => CMP + a phosphatidylglycerophosphate + H+ (EC 2.7.8.5; PHOSPHAGLYPSYN-RXN)
   enzyme: phosphatidylglycerophosphate synthase, encoded by V1.0_SCAFFOLD00023.150
2. a phosphatidylglycerophosphate + H2O => a phosphatidylglycerol + phosphate (EC 3.1.3.27; PGPPHOSPHA-RXN)
   enzyme: phosphatidylglycerophosphatase, encoded by V1.0_SCAFFOLD00032.191
3. a CDP-diacylglycerol + a phosphatidylglycerol => a cardiolipin + CMP + H+ (EC 2.7.8.41; RXN-8141)
   enzyme: cardiolipin synthase, encoded by V1.0_SCAFFOLD00062.85

Genes (3): V1.0_SCAFFOLD00023.150, V1.0_SCAFFOLD00032.191, V1.0_SCAFFOLD00062.85

Identifier: PWY-5269
Pathway class: Cardiolipin Biosynthesis
Linked pathways: a CDP-diacylglycerol -> CDP-diacylglycerol biosynthesis I
Evidence in the reference record: computational

Summary (from the reference record of this pathway):
a cardiolipin is an anionic membrane phospholipid. Along with phosphatidylglycerol, the anionic lipids are important for the biogenesis and function of membranes. Cardiolipin is present in the plasma membrane of bacteria and in the mitochondrial membrane in eukaryotes. A main difference exists between bacterial and eukaryotic cardiolipin biosynthesis; In bacteria cardiolipin is formed by the condensation of two molecules of a phosphatidylglycerol, while in eukaryotes it is formed from one molecule of a CDP-diacylglycerol and one molecule of a phosphatidylglycerol. In all eukaryotes, cardiolipin biosynthesis occurs in the inner mitochondrial membrane [PMID 15811335]. In mung bean mitochondria, the phosphatidylglycerolphosphate phosphatase activity is much higher than the phosphatidylglycerolphosphate synthase activity, resulting in a quick turn over of phosphatidylglycerolphosphate to phosphatidylglycerol [PMID 12232283]. In fact, phosphatidylglycerolphosphate is not detected in mitochondrial membranes of mung beans. It is noteworthy that, in addition to being synthesized in mitochondria, phosphatidylglycerol may also be imported from the endoplasmic reticulum to serve as the cardiolipin precursor [PMID 12609031]. The reaction catalyzed by phosphatidylglycerolphosphate synthase is the rate-limiting step of cardiolipin biosynthesis.
